Peptidoglycan recycling in Stutzerimonas degradans

Class: Cell wall biogenesis. Proteins placed by automatic annotation (unreviewed entries).

Member: anhydro-N-acetylmuramic acid kinase (EC 2.7.1.170). Genes: anmK (CXK95_13500, A0A8E2QB87)
  1,6-anhydro-N-acetyl-beta-muramate + ATP + H2O = N-acetyl-D-muramate 6-phosphate + ADP + H(+) [RHEA:24952]
Member: UDP-N-acetylmuramate L-alanyl-gamma-D-glutamyl-meso-2,6-diaminoheptanedioate ligase (EC 6.3.2.45). Genes: mpl (CXK95_05100, A0A8E2U1S4)
  UDP-N-acetyl-alpha-D-muramate + L-alanyl-gamma-D-glutamyl-meso-2,6-diaminopimelate + ATP = UDP-N-acetyl-alpha-D-muramoyl-L-alanyl-gamma-D-glutamyl-meso-2,6-diaminopimelate + ADP + phosphate + H(+) [RHEA:29563]
Other members. Genes: nagZ (CXK95_10760, A0A8E2U1M6)
